Pyridoxal 5'-phosphate salvage in Sphingobium fluviale

Class: Cofactor metabolism. Proteins placed by automatic annotation (unreviewed entries).

Sub-pathway: pyridoxal 5'-phosphate from pyridoxine 5'-phosphate
Step 1 of 1: pyridoxal 5'-phosphate synthase (EC 1.4.3.5). Genes: pdxH (EQG66_08395, A0A4Q1KJN7)
  pyridoxine 5'-phosphate + O2 = pyridoxal 5'-phosphate + H2O2 [RHEA:15149]
  pyridoxamine 5'-phosphate + O2 + H2O = pyridoxal 5'-phosphate + H2O2 + NH4(+) [RHEA:15817]
